AMP biosynthesis via de novo pathway in Micromonospora auratinigra

Class: Purine metabolism. Proteins placed by automatic annotation (unreviewed entries).

Sub-pathway: AMP from IMP
Step 1 of 2: adenylosuccinate synthase (EC 6.3.4.4). Genes: purA (GA0070611_4707, A0A1A9A237), purA (GA0070611_4718, A0A1A9A293)
  IMP + L-aspartate + GTP = N(6)-(1,2-dicarboxyethyl)-AMP + GDP + phosphate + 2 H(+) [RHEA:15753]
Step 2 of 2: adenylosuccinate lyase (EC 4.3.2.2). Genes: GA0070611_4729 (A0A1A9A2F8)
  N(6)-(1,2-dicarboxyethyl)-AMP = fumarate + AMP [RHEA:16853]
  (2S)-2-[5-amino-1-(5-phospho-beta-D-ribosyl)imidazole-4-carboxamido]succinate = 5-amino-1-(5-phospho-beta-D-ribosyl)imidazole-4-carboxamide + fumarate [RHEA:23920]
